A KEGG organism pathway
Organism: Corynebacterium macclintockiae (Prokaryotes > Bacteria > Actinomycetota > Corynebacterium)
The steps and any description are KEGG's general ones. This genome's genes are matched to them by orthology.
Only part of this genome's gene assignments is listed here.

[Reactions]
* L-Glutamate <=> Ammonia. L-Glutamate + NADP+ + H2O <=> 2-Oxoglutarate + Ammonia + NADPH + H+ (R00248, EC 1.4.1.13, 1.4.1.4). Catalysed by glutamate dehydrogenase (NADP+): gdhA (ACMX9P_04495); glutamate synthase (NADPH) large chain: gltB (ACMX9P_10250).
* L-Glutamine => L-Glutamate. 2 L-Glutamate + NADP+ <=> L-Glutamine + 2-Oxoglutarate + NADPH + H+ (R00114, EC 1.4.1.13). Catalysed by glutamate synthase (NADPH) large chain: gltB.

The pathway described above: Nitrogen metabolism - Corynebacterium macclintockiae
KEGG pathway cmal00910
Class: Metabolism > Energy metabolism
